Clusters of the STRING functional association network
Organism: Calidris pugnax
Each line gives the genes, then the name.

ENSCPUP00000001605 (annotation not available); AIMP1 (Aminoacyl tRNA synthetase complex interacting multifunctional protein ); MARS1 (methionyl-tRNA synthetase 1); FARS2 (phenylalanyl-tRNA synthetase 2, mitochondrial); EEF1E1 (Eukaryotic translation elongation factor 1 epsilon 1); WARS1 (tryptophanyl-tRNA synthetase 1); LARS2 (leucyl-tRNA synthetase 2, mitochondrial); LOC106893998 (Leucine-rich repeat-containing protein 47-like); LOC106894002 (Leucine-rich repeat-containing protein 47-like); WARS2 (Tryptophanyl tRNA synthetase 2, mitochondrial); FDXACB1 (Ferredoxin-fold anticodon binding domain containing 1); LARS1 (leucyl-tRNA synthetase 1); RARS1 (arginyl-tRNA synthetase 1); MARS2 (methionyl-tRNA synthetase 2, mitochondrial); IARS1 (isoleucyl-tRNA synthetase 1); DARS1 (aspartyl-tRNA synthetase 1); RARS2 (arginyl-tRNA synthetase 2, mitochondrial); KARS1 (lysyl-tRNA synthetase 1); PARS2 (Tetratricopeptide repeat domain 4); NARS1 (asparaginyl-tRNA synthetase 1); FARSB (phenylalanyl-tRNA synthetase subunit beta); SARS1 (seryl-tRNA synthetase 1); AIMP2 (Aminoacyl tRNA synthetase complex interacting multifunctional protein ); LOC106884947 (Probable glutamate--tRNA ligase, mitochondrial); IARS2 (isoleucyl-tRNA synthetase 2, mitochondrial); EPRS1 (glutamyl-prolyl-tRNA synthetase 1); YARS1 (tyrosyl-tRNA synthetase 1); GARS1 (glycyl-tRNA synthetase 1); YARS2 (tyrosyl-tRNA synthetase 2); QARS1 (glutaminyl-tRNA synthetase 1) -> tRNA Aminoacylation
AIMP1 (Aminoacyl tRNA synthetase complex interacting multifunctional protein ); MARS1 (methionyl-tRNA synthetase 1); EEF1E1 (Eukaryotic translation elongation factor 1 epsilon 1); WARS1 (tryptophanyl-tRNA synthetase 1); LARS2 (leucyl-tRNA synthetase 2, mitochondrial); WARS2 (Tryptophanyl tRNA synthetase 2, mitochondrial); LARS1 (leucyl-tRNA synthetase 1); RARS1 (arginyl-tRNA synthetase 1); MARS2 (methionyl-tRNA synthetase 2, mitochondrial); IARS1 (isoleucyl-tRNA synthetase 1); DARS1 (aspartyl-tRNA synthetase 1); RARS2 (arginyl-tRNA synthetase 2, mitochondrial); KARS1 (lysyl-tRNA synthetase 1); PARS2 (Tetratricopeptide repeat domain 4); NARS1 (asparaginyl-tRNA synthetase 1); SARS1 (seryl-tRNA synthetase 1); AIMP2 (Aminoacyl tRNA synthetase complex interacting multifunctional protein ); LOC106884947 (Probable glutamate--tRNA ligase, mitochondrial); IARS2 (isoleucyl-tRNA synthetase 2, mitochondrial); EPRS1 (glutamyl-prolyl-tRNA synthetase 1); YARS1 (tyrosyl-tRNA synthetase 1); GARS1 (glycyl-tRNA synthetase 1); YARS2 (tyrosyl-tRNA synthetase 2); QARS1 (glutaminyl-tRNA synthetase 1) -> tRNA Aminoacylation
AIMP1 (Aminoacyl tRNA synthetase complex interacting multifunctional protein ); MARS1 (methionyl-tRNA synthetase 1); EEF1E1 (Eukaryotic translation elongation factor 1 epsilon 1); LARS2 (leucyl-tRNA synthetase 2, mitochondrial); LARS1 (leucyl-tRNA synthetase 1); RARS1 (arginyl-tRNA synthetase 1); MARS2 (methionyl-tRNA synthetase 2, mitochondrial); IARS1 (isoleucyl-tRNA synthetase 1); DARS1 (aspartyl-tRNA synthetase 1); RARS2 (arginyl-tRNA synthetase 2, mitochondrial); KARS1 (lysyl-tRNA synthetase 1); PARS2 (Tetratricopeptide repeat domain 4); AIMP2 (Aminoacyl tRNA synthetase complex interacting multifunctional protein ); IARS2 (isoleucyl-tRNA synthetase 2, mitochondrial); EPRS1 (glutamyl-prolyl-tRNA synthetase 1); YARS1 (tyrosyl-tRNA synthetase 1); QARS1 (glutaminyl-tRNA synthetase 1) -> aminoacyl-tRNA synthetase multienzyme complex, and tRNA synthetases class I (I, L, M and V)
AIMP1 (Aminoacyl tRNA synthetase complex interacting multifunctional protein ); MARS1 (methionyl-tRNA synthetase 1); EEF1E1 (Eukaryotic translation elongation factor 1 epsilon 1); LARS1 (leucyl-tRNA synthetase 1); RARS1 (arginyl-tRNA synthetase 1); IARS1 (isoleucyl-tRNA synthetase 1); DARS1 (aspartyl-tRNA synthetase 1); KARS1 (lysyl-tRNA synthetase 1); AIMP2 (Aminoacyl tRNA synthetase complex interacting multifunctional protein ); QARS1 (glutaminyl-tRNA synthetase 1) -> aminoacyl-tRNA synthetase multienzyme complex
AIMP1 (Aminoacyl tRNA synthetase complex interacting multifunctional protein ); MARS1 (methionyl-tRNA synthetase 1); RARS1 (arginyl-tRNA synthetase 1); DARS1 (aspartyl-tRNA synthetase 1); QARS1 (glutaminyl-tRNA synthetase 1) -> aminoacyl-tRNA synthetase multienzyme complex
LARS2 (leucyl-tRNA synthetase 2, mitochondrial); MARS2 (methionyl-tRNA synthetase 2, mitochondrial); RARS2 (arginyl-tRNA synthetase 2, mitochondrial); PARS2 (Tetratricopeptide repeat domain 4); IARS2 (isoleucyl-tRNA synthetase 2, mitochondrial); EPRS1 (glutamyl-prolyl-tRNA synthetase 1); YARS1 (tyrosyl-tRNA synthetase 1) -> Mixed, incl. prolyl-tRNA aminoacylation, and tRNA synthetases class I (I, L, M and V)
ARPC2 (Actin related protein 2/3 complex subunit 2); ABI1 (Abl interactor 1); CYFIP2 (Cytoplasmic FMR1 interacting protein 2); NCKAP1L (Nck-associated protein 1-like); ACTR2 (Actin related protein 2); BRK1 (BRICK1 subunit of SCAR/WAVE actin nucleating complex); ABI2 (Abl interactor 2); CYFIP1 (Cytoplasmic FMR1 interacting protein 1); ARPC3 (Actin related protein 2/3 complex subunit 3); WASF1 (WASP family member 1); ACTR3 (Actin related protein 3); ARPC5 (Actin related protein 2/3 complex subunit 5); NCKAP1 (NCK associated protein 1); ARPC1A (Actin related protein 2/3 complex subunit 1A); ARPC1B (Actin related protein 2/3 complex subunit 1B); ENSCPUP00000015243 (annotation not available); ENSCPUP00000015244 (annotation not available); WASF3 (WASP family member 3); ABI3 (ABI family member 3); ARPC5L (Actin related protein 2/3 complex subunit 5 like); WASF2 (wiskott-Aldrich syndrome protein family member 2-like); NCKIPSD (NCK interacting protein with SH3 domain); LOC106895460 (wiskott-Aldrich syndrome protein family member 3-like); ACTR3B (Actin related protein 3B); ARPC4 (Actin related protein 2/3 complex subunit 4) -> RHO GTPases Activate WASPs and WAVEs
WARS1 (tryptophanyl-tRNA synthetase 1); WARS2 (Tryptophanyl tRNA synthetase 2, mitochondrial); SARS1 (seryl-tRNA synthetase 1); GARS1 (glycyl-tRNA synthetase 1); YARS2 (tyrosyl-tRNA synthetase 2) -> tRNA synthetases class I (W and Y), and bis(5-nucleosyl)-tetraphosphatase activity
ARPC2 (Actin related protein 2/3 complex subunit 2); ACTR2 (Actin related protein 2); ARPC3 (Actin related protein 2/3 complex subunit 3); ACTR3 (Actin related protein 3); ARPC5 (Actin related protein 2/3 complex subunit 5); ARPC1A (Actin related protein 2/3 complex subunit 1A); ARPC1B (Actin related protein 2/3 complex subunit 1B); ARPC5L (Actin related protein 2/3 complex subunit 5 like); NCKIPSD (NCK interacting protein with SH3 domain); ARPC4 (Actin related protein 2/3 complex subunit 4) -> Arp2/3 protein complex
LOC106893947 (Glutamine synthetase); ALDH18A1 (Aldehyde dehydrogenase 18 family member A1); GFPT2 (Glutamine-fructose-6-phosphate transaminase 2); TMEM109 (Transmembrane protein 109); LGSN (Lengsin, lens protein with glutamine synthetase domain); LOC106896890 (Fatty acid amide hydrolase-like); FAAH2 (Fatty acid amide hydrolase 2); GATB (glutamyl-tRNA amidotransferase subunit B); QRSL1 (glutaminyl-tRNA amidotransferase subunit QRSL1); ASNS (Asparagine synthetase (glutamine-hydrolyzing)); GATC (glutamyl-tRNA amidotransferase subunit C); FAAH (Fatty-acid amide hydrolase 1-like); LOC106886382 (Vitamin D3 hydroxylase-associated protein-like); LOC106886212 (Vitamin D3 hydroxylase-associated protein); ASNSD1 (Asparagine synthetase domain containing 1); LOC106884911 (Probable glutamate--tRNA ligase, mitochondrial); DARS2 (aspartyl-tRNA synthetase 2, mitochondrial) -> Mixed, incl. Amidase, and Carbon-nitrogen ligase activity, with glutamine as amido-N-donor
LOC106893947 (Glutamine synthetase); ALDH18A1 (Aldehyde dehydrogenase 18 family member A1); GFPT2 (Glutamine-fructose-6-phosphate transaminase 2); TMEM109 (Transmembrane protein 109); LGSN (Lengsin, lens protein with glutamine synthetase domain); ASNS (Asparagine synthetase (glutamine-hydrolyzing)) -> Mixed, incl. Glutamine amidotransferase domain, and Ammonia ligase activity
LOC106896890 (Fatty acid amide hydrolase-like); GATB (glutamyl-tRNA amidotransferase subunit B); QRSL1 (glutaminyl-tRNA amidotransferase subunit QRSL1); GATC (glutamyl-tRNA amidotransferase subunit C); FAAH (Fatty-acid amide hydrolase 1-like); LOC106886212 (Vitamin D3 hydroxylase-associated protein); LOC106884911 (Probable glutamate--tRNA ligase, mitochondrial); DARS2 (aspartyl-tRNA synthetase 2, mitochondrial) -> Amidase, and glutamyl-tRNA(Gln) amidotransferase complex
ARPC2 (Actin related protein 2/3 complex subunit 2); ACTR2 (Actin related protein 2); ARPC3 (Actin related protein 2/3 complex subunit 3); ACTR3 (Actin related protein 3); ARPC4 (Actin related protein 2/3 complex subunit 4) -> Arp2/3 protein complex
OLA1 (Obg like ATPase 1); C12orf65 (Chromosome unknown open reading frame, human C12orf65); CLDN12 (Claudin 12); PTRH1 (peptidyl-tRNA hydrolase 1 homolog); MTRF1 (Mitochondrial translation release factor 1); HEMK1 (HemK methyltransferase family member 1); N6AMT1 (N-6 adenine-specific DNA methyltransferase 1) -> Mixed, incl. RF-1 domain, and DNA methylation on adenine
ENSCPUP00000001074 (annotation not available); MTG1 (Mitochondrial ribosome associated GTPase 1); DDX28 (DEAD-box helicase 28); TP53RK (TP53 regulating kinase); THUMPD2 (THUMP domain containing 2); GTPBP6 (GTP binding protein 6 (putative)); ABCF2 (ATP binding cassette subfamily F member 2); ENSCPUP00000010135 (annotation not available); GTPBP8 (GTP binding protein 8 (putative)); PUS7L (Pseudouridine synthase 7 like); ERGIC1 (Endoplasmic reticulum-golgi intermediate compartment 1); LOC106896178 (Uncharacterized LOC106896178); MTG2 (Mitochondrial ribosome associated GTPase 2); NCKAP5 (NCK associated protein 5); GTPBP10 (GTP binding protein 10); PUSL1 (Pseudouridine synthase like 1); MALSU1 (Mitochondrial assembly of ribosomal large subunit 1); LOC106894423 (rRNA methyltransferase 1, mitochondrial-like); ENSCPUP00000016990 (annotation not available); NSUN4 (NOP2/Sun RNA methyltransferase 4); RPUSD1 (RNA pseudouridine synthase domain containing 1); OSGEPL1 (O-sialoglycoprotein endopeptidase like 1); LOC106901422 (Mitochondrial tRNA-specific 2-thiouridylase 1); ENSCPUP00000020105 (annotation not available); GTSE1 (G2 and S-phase expressed 1); TPRKB (TP53RK binding protein); ERGIC2 (ERGIC and golgi 2); RPUSD2 (RNA pseudouridine synthase domain containing 2); GTPBP3 (GTP binding protein 3, mitochondrial); RPUSD4 (RNA pseudouridine synthase D4); ERGIC3 (ERGIC and golgi 3); MTO1 (Mitochondrial tRNA translation optimization 1); TRIT1 (tRNA isopentenyltransferase 1); YRDC (yrdC N6-threonylcarbamoyltransferase domain containing); MRM3 (Mitochondrial rRNA methyltransferase 3) -> Mixed, incl. tRNA threonylcarbamoyladenosine metabolic process, and Pseudouridine synthase activity
MTG1 (Mitochondrial ribosome associated GTPase 1); DDX28 (DEAD-box helicase 28); GTPBP6 (GTP binding protein 6 (putative)); ENSCPUP00000010135 (annotation not available); GTPBP8 (GTP binding protein 8 (putative)); PUS7L (Pseudouridine synthase 7 like); ERGIC1 (Endoplasmic reticulum-golgi intermediate compartment 1); MTG2 (Mitochondrial ribosome associated GTPase 2); NCKAP5 (NCK associated protein 5); GTPBP10 (GTP binding protein 10); PUSL1 (Pseudouridine synthase like 1); MALSU1 (Mitochondrial assembly of ribosomal large subunit 1); LOC106894423 (rRNA methyltransferase 1, mitochondrial-like); ENSCPUP00000016990 (annotation not available); NSUN4 (NOP2/Sun RNA methyltransferase 4); RPUSD1 (RNA pseudouridine synthase domain containing 1); LOC106901422 (Mitochondrial tRNA-specific 2-thiouridylase 1); ENSCPUP00000020105 (annotation not available); GTSE1 (G2 and S-phase expressed 1); ERGIC2 (ERGIC and golgi 2); RPUSD2 (RNA pseudouridine synthase domain containing 2); GTPBP3 (GTP binding protein 3, mitochondrial); RPUSD4 (RNA pseudouridine synthase D4); ERGIC3 (ERGIC and golgi 3); MTO1 (Mitochondrial tRNA translation optimization 1); TRIT1 (tRNA isopentenyltransferase 1); MRM3 (Mitochondrial rRNA methyltransferase 3) -> Mixed, incl. Pseudouridine synthase activity, and tRNA wobble uridine modification
MTG1 (Mitochondrial ribosome associated GTPase 1); DDX28 (DEAD-box helicase 28); ENSCPUP00000010135 (annotation not available); GTPBP8 (GTP binding protein 8 (putative)); PUS7L (Pseudouridine synthase 7 like); MTG2 (Mitochondrial ribosome associated GTPase 2); GTPBP10 (GTP binding protein 10); PUSL1 (Pseudouridine synthase like 1); MALSU1 (Mitochondrial assembly of ribosomal large subunit 1); LOC106894423 (rRNA methyltransferase 1, mitochondrial-like); ENSCPUP00000016990 (annotation not available); NSUN4 (NOP2/Sun RNA methyltransferase 4); RPUSD1 (RNA pseudouridine synthase domain containing 1); RPUSD2 (RNA pseudouridine synthase domain containing 2); RPUSD4 (RNA pseudouridine synthase D4); MRM3 (Mitochondrial rRNA methyltransferase 3) -> Mixed, incl. Pseudouridine synthase activity, and SpoU rRNA Methylase family
MTG1 (Mitochondrial ribosome associated GTPase 1); ENSCPUP00000010135 (annotation not available); GTPBP8 (GTP binding protein 8 (putative)); PUS7L (Pseudouridine synthase 7 like); MALSU1 (Mitochondrial assembly of ribosomal large subunit 1); LOC106894423 (rRNA methyltransferase 1, mitochondrial-like); ENSCPUP00000016990 (annotation not available); RPUSD2 (RNA pseudouridine synthase domain containing 2); RPUSD4 (RNA pseudouridine synthase D4); MRM3 (Mitochondrial rRNA methyltransferase 3) -> Mixed, incl. SpoU rRNA Methylase family, and RNA pseudouridylate synthase
MTG1 (Mitochondrial ribosome associated GTPase 1); ENSCPUP00000010135 (annotation not available); GTPBP8 (GTP binding protein 8 (putative)); MALSU1 (Mitochondrial assembly of ribosomal large subunit 1); MRM3 (Mitochondrial rRNA methyltransferase 3) -> Mixed, incl. Negative regulation of ribosome biogenesis, and RNA 2-O ribose methyltransferase substrate binding
GTPBP6 (GTP binding protein 6 (putative)); ERGIC1 (Endoplasmic reticulum-golgi intermediate compartment 1); NCKAP5 (NCK associated protein 5); LOC106901422 (Mitochondrial tRNA-specific 2-thiouridylase 1); ENSCPUP00000020105 (annotation not available); GTSE1 (G2 and S-phase expressed 1); ERGIC2 (ERGIC and golgi 2); GTPBP3 (GTP binding protein 3, mitochondrial); ERGIC3 (ERGIC and golgi 3); MTO1 (Mitochondrial tRNA translation optimization 1); TRIT1 (tRNA isopentenyltransferase 1) -> tRNA wobble uridine modification, and Endoplasmic reticulum vesicle transporter
LOC106901422 (Mitochondrial tRNA-specific 2-thiouridylase 1); GTSE1 (G2 and S-phase expressed 1); ERGIC2 (ERGIC and golgi 2); GTPBP3 (GTP binding protein 3, mitochondrial); ERGIC3 (ERGIC and golgi 3); MTO1 (Mitochondrial tRNA translation optimization 1) -> Mixed, incl. Endoplasmic reticulum vesicle transporter , and Ferrous iron transport protein B
TP53RK (TP53 regulating kinase); LOC106896178 (Uncharacterized LOC106896178); OSGEPL1 (O-sialoglycoprotein endopeptidase like 1); TPRKB (TP53RK binding protein); YRDC (yrdC N6-threonylcarbamoyltransferase domain containing) -> tRNA threonylcarbamoyladenosine modification
SSBP1 (Single-stranded DNA-binding protein, mitochondrial-like); RNASEH1 (Ribonuclease H1); LOC106901311 (Adipocyte plasma membrane-associated protein-like); PAN2 (poly(A) specific ribonuclease subunit PAN2); POLQ (DNA polymerase theta); REXO1 (RNA exonuclease 1 homolog); TWNK (Twinkle mtDNA helicase); HELQ (Helicase, POLQ like); LOC106900733 (Embryonic polyadenylate-binding protein A-like); PAN3 (poly(A) specific ribonuclease subunit PAN3); ENSCPUP00000020081 (annotation not available); REXO5 (RNA exonuclease 5); ISG20L2 (Interferon stimulated exonuclease gene 20 like 2); REXO2 (RNA exonuclease 2); POLG (DNA polymerase gamma, catalytic subunit); AEN (Apoptosis enhancing nuclease); TRNT1 (tRNA nucleotidyl transferase 1); POLG2 (DNA polymerase gamma 2, accessory subunit) -> Mixed, incl. Exonuclease domain in DNA-polymerase alpha and epsilon chain, ribonuclease T and other exonucleases, and Mitochondrial DNA replication
PAN2 (poly(A) specific ribonuclease subunit PAN2); REXO1 (RNA exonuclease 1 homolog); LOC106900733 (Embryonic polyadenylate-binding protein A-like); PAN3 (poly(A) specific ribonuclease subunit PAN3); ENSCPUP00000020081 (annotation not available); REXO5 (RNA exonuclease 5); REXO2 (RNA exonuclease 2) -> Exonuclease domain in DNA-polymerase alpha and epsilon chain, ribonuclease T and other exonucleases, and PAN complex
POLQ (DNA polymerase theta); TWNK (Twinkle mtDNA helicase); HELQ (Helicase, POLQ like); POLG (DNA polymerase gamma, catalytic subunit); POLG2 (DNA polymerase gamma 2, accessory subunit) -> DNA polymerase A domain, and Gamma DNA polymerase complex
PRMT3 (Protein arginine methyltransferase 3); LDLRAD4 (Low density lipoprotein receptor class A domain containing 4); LOC106886904 (C-type lectin domain family 2 member L-like); LOC106886895 (C-type lectin domain family 2 member L-like); PRMT8 (Protein arginine methyltransferase 8); ERH (ERH mRNA splicing and mitosis factor); HSPE1-MOB4 (MOB-like protein phocein); ZNF277 (Zinc finger protein 277); PDCD2L (Programmed cell death 2 like); PMEPA1 (Prostate transmembrane protein, androgen induced 1); WDR77 (WD repeat domain 77); ENSCPUP00000017408 (annotation not available) -> Mixed, incl. Arginine N-methyltransferase activity, and Regulation of SMAD protein complex assembly
LDLRAD4 (Low density lipoprotein receptor class A domain containing 4); LOC106886904 (C-type lectin domain family 2 member L-like); PRMT8 (Protein arginine methyltransferase 8); ERH (ERH mRNA splicing and mitosis factor); WDR77 (WD repeat domain 77) -> Peptidyl-arginine methylation, to asymmetrical-dimethyl arginine, and Methylosome
PRMT3 (Protein arginine methyltransferase 3); ZNF277 (Zinc finger protein 277); PDCD2L (Programmed cell death 2 like); PMEPA1 (Prostate transmembrane protein, androgen induced 1); ENSCPUP00000017408 (annotation not available) -> Mixed, incl. Peptidyl-arginine methylation, to asymmetrical-dimethyl arginine, and Regulation of SMAD protein complex assembly
RBFA (Putative ribosome-binding factor A, mitochondrial); METTL15 (Probable methyltransferase-like protein 15); ENSCPUP00000026372 (annotation not available); ZNF438 (Zinc finger protein 438); ENSCPUP00000029914 (annotation not available) -> rRNA (cytosine-N4-)-methyltransferase activity, and rRNA processing
LOC106889380 (Protein O-GlcNAcase-like); NPM1 (Nucleophosmin 1); OGA (O-GlcNAcase); NPM3 (Nucleophosmin/nucleoplasmin 3); NCL (Nucleolin) -> beta-N-acetylglucosaminidase , and Nucleoplasmin/nucleophosmin domain
ABI1 (Abl interactor 1); CYFIP2 (Cytoplasmic FMR1 interacting protein 2); NCKAP1L (Nck-associated protein 1-like); BRK1 (BRICK1 subunit of SCAR/WAVE actin nucleating complex); ABI2 (Abl interactor 2); CYFIP1 (Cytoplasmic FMR1 interacting protein 1); WASF1 (WASP family member 1); NCKAP1 (NCK associated protein 1); WASF3 (WASP family member 3); ABI3 (ABI family member 3); WASF2 (wiskott-Aldrich syndrome protein family member 2-like); LOC106895460 (wiskott-Aldrich syndrome protein family member 3-like) -> SCAR complex
HEXIM1 (HEXIM P-TEFb complex subunit 1); MEPCE (Methylphosphate capping enzyme); CA12 (Carbonic anhydrase 12); SLC4A5 (Solute carrier family 4 member 5); LOC106889193 (Carbonic anhydrase 15-like); CA8 (Carbonic anhydrase 8); FSTL5 (Follistatin like 5); CA4 (Carbonic anhydrase 4); ZC3H10 (Zinc finger CCCH-type containing 10); LARP7 (La ribonucleoprotein 7, transcriptional regulator); CA13 (Carbonic anhydrase 13); CA1 (Carbonic anhydrase 1); CA3 (Carbonic anhydrase 3); LOC106902078 (Carbonic anhydrase 3-like); ENSCPUP00000023625 (annotation not available); CA2 (Carbonic anhydrase 2); BCDIN3D (BCDIN3 domain containing RNA methyltransferase); ENSCPUP00000026017 (annotation not available); PPM1G (Protein phosphatase, Mg2+/Mn2+ dependent 1G); CA9 (Carbonic anhydrase 9) -> Carbonate dehydratase activity, and 7SK snRNA binding
CA12 (Carbonic anhydrase 12); SLC4A5 (Solute carrier family 4 member 5); LOC106889193 (Carbonic anhydrase 15-like); CA8 (Carbonic anhydrase 8); CA4 (Carbonic anhydrase 4); CA13 (Carbonic anhydrase 13); CA1 (Carbonic anhydrase 1); CA3 (Carbonic anhydrase 3); LOC106902078 (Carbonic anhydrase 3-like); CA2 (Carbonic anhydrase 2); CA9 (Carbonic anhydrase 9) -> Eukaryotic-type carbonic anhydrase
CA12 (Carbonic anhydrase 12); LOC106889193 (Carbonic anhydrase 15-like); CA8 (Carbonic anhydrase 8); CA1 (Carbonic anhydrase 1); CA3 (Carbonic anhydrase 3); CA9 (Carbonic anhydrase 9) -> Eukaryotic-type carbonic anhydrase
SLC4A5 (Solute carrier family 4 member 5); CA4 (Carbonic anhydrase 4); CA13 (Carbonic anhydrase 13); LOC106902078 (Carbonic anhydrase 3-like); CA2 (Carbonic anhydrase 2) -> Eukaryotic-type carbonic anhydrase
HEXIM1 (HEXIM P-TEFb complex subunit 1); MEPCE (Methylphosphate capping enzyme); ZC3H10 (Zinc finger CCCH-type containing 10); LARP7 (La ribonucleoprotein 7, transcriptional regulator); BCDIN3D (BCDIN3 domain containing RNA methyltransferase); PPM1G (Protein phosphatase, Mg2+/Mn2+ dependent 1G) -> 7SK snRNA binding, and Regulation of pre-miRNA processing
ABI1 (Abl interactor 1); CYFIP2 (Cytoplasmic FMR1 interacting protein 2); BRK1 (BRICK1 subunit of SCAR/WAVE actin nucleating complex); CYFIP1 (Cytoplasmic FMR1 interacting protein 1); WASF1 (WASP family member 1); WASF2 (wiskott-Aldrich syndrome protein family member 2-like) -> SCAR complex
PRPF8 (pre-mRNA processing factor 8); RBM41 (RNA binding motif protein 41); CWC15 (CWC15 spliceosome associated protein homolog); RBM22 (RNA binding motif protein 22); WDR25 (WD repeat domain 25); SNRPF (Small nuclear ribonucleoprotein polypeptide F); EIF4A3 (Eukaryotic translation initiation factor 4A3); SF3A1 (Splicing factor 3a subunit 1); AQR (Aquarius intron-binding spliceosomal factor); LOC106897224 (Leucine-rich repeat-containing protein 51); SF3B6 (Splicing factor 3b subunit 6); ENSCPUP00000006331 (annotation not available); SRRM3 (Serine/arginine repetitive matrix 3); CRNKL1 (Crooked neck pre-mRNA splicing factor 1); PRPF19 (pre-mRNA processing factor 19); CWC22 (CWC22 spliceosome associated protein homolog); YJU2 (YJU2 splicing factor homolog); PPIL2 (Peptidylprolyl isomerase like 2); SF3B4 (Splicing factor 3b subunit 4); HTATSF1 (HIV Tat-specific factor 1-like); SF3A2 (Splicing factor 3a subunit 2); ENSCPUP00000010483 (annotation not available); SLU7 (SLU7 homolog, splicing factor); RBMX2 (RNA binding motif protein X-linked 2); SF3B1 (Splicing factor 3b subunit 1); PLRG1 (Pleiotropic regulator 1); DHX35 (DEAH-box helicase 35); SNRPD3 (Small nuclear ribonucleoprotein D3 polypeptide); LRMDA (Leucine rich melanocyte differentiation associated); CDC5L (Cell division cycle 5 like); BUD31 (BUD31 homolog); SF3B3 (Splicing factor 3b subunit 3); EFTUD2 (Elongation factor Tu GTP binding domain containing 2); DHX38 (DEAH-box helicase 38); LOC106898898 (pre-mRNA-splicing factor ISY1 homolog); PRPF18 (pre-mRNA processing factor 18); SF3B5 (Splicing factor 3b subunit 5); LOC106896487 (RING finger protein 113A-like); CWC25 (CWC25 spliceosome associated protein homolog); DHX8 (DEAH-box helicase 8); CWC27 (CWC27 spliceosome associated cyclophilin); PHF5A (PHD finger protein 5A); ENSCPUP00000023645 (annotation not available); ENSCPUP00000023951 (annotation not available); SRRM1 (Serine and arginine repetitive matrix 1); SYF2 (SYF2 pre-mRNA splicing factor); SNRPA1 (Small nuclear ribonucleoprotein polypeptide A); BUD13 (BUD13 homolog); SNRPB2 (Small nuclear ribonucleoprotein polypeptide B2); SNIP1 (Smad nuclear interacting protein 1); SF3A3 (Splicing factor 3a subunit 3); ENSCPUP00000028290 (annotation not available); SNW1 (SNW domain containing 1) -> U2-type spliceosomal complex, and U2 snRNA binding
PRPF8 (pre-mRNA processing factor 8); RBM41 (RNA binding motif protein 41); CWC15 (CWC15 spliceosome associated protein homolog); RBM22 (RNA binding motif protein 22); WDR25 (WD repeat domain 25); SNRPF (Small nuclear ribonucleoprotein polypeptide F); EIF4A3 (Eukaryotic translation initiation factor 4A3); SF3A1 (Splicing factor 3a subunit 1); AQR (Aquarius intron-binding spliceosomal factor); LOC106897224 (Leucine-rich repeat-containing protein 51); SF3B6 (Splicing factor 3b subunit 6); ENSCPUP00000006331 (annotation not available); SRRM3 (Serine/arginine repetitive matrix 3); CRNKL1 (Crooked neck pre-mRNA splicing factor 1); PRPF19 (pre-mRNA processing factor 19); CWC22 (CWC22 spliceosome associated protein homolog); YJU2 (YJU2 splicing factor homolog); PPIL2 (Peptidylprolyl isomerase like 2); SF3B4 (Splicing factor 3b subunit 4); SF3A2 (Splicing factor 3a subunit 2); ENSCPUP00000010483 (annotation not available); RBMX2 (RNA binding motif protein X-linked 2); SF3B1 (Splicing factor 3b subunit 1); PLRG1 (Pleiotropic regulator 1); SNRPD3 (Small nuclear ribonucleoprotein D3 polypeptide); CDC5L (Cell division cycle 5 like); BUD31 (BUD31 homolog); SF3B3 (Splicing factor 3b subunit 3); EFTUD2 (Elongation factor Tu GTP binding domain containing 2); DHX38 (DEAH-box helicase 38); LOC106898898 (pre-mRNA-splicing factor ISY1 homolog); SF3B5 (Splicing factor 3b subunit 5); LOC106896487 (RING finger protein 113A-like); CWC25 (CWC25 spliceosome associated protein homolog); DHX8 (DEAH-box helicase 8); CWC27 (CWC27 spliceosome associated cyclophilin); PHF5A (PHD finger protein 5A); ENSCPUP00000023645 (annotation not available); ENSCPUP00000023951 (annotation not available); SRRM1 (Serine and arginine repetitive matrix 1); SYF2 (SYF2 pre-mRNA splicing factor); SNRPA1 (Small nuclear ribonucleoprotein polypeptide A); BUD13 (BUD13 homolog); SNRPB2 (Small nuclear ribonucleoprotein polypeptide B2); SNIP1 (Smad nuclear interacting protein 1); SF3A3 (Splicing factor 3a subunit 3); ENSCPUP00000028290 (annotation not available); SNW1 (SNW domain containing 1) -> U2-type spliceosomal complex, and U12 snRNA binding
